trans, trans-farnesyl diphosphate biosynthesis

Organism: Solanum lycopersicum
Source: TomatoCyc table of 20230103 (computationally predicted pathway/genome database)

Identifier: PWY-5123
Synonyms: FPP biosynthesis
Pathway class: All-Trans-Farnesyl-PP-Biosynthesis
Part of: superpathway of geranylgeranyldiphosphate biosynthesis I (via mevalonate); superpathway of geranylgeranyl diphosphate biosynthesis II (via MEP)
Linked pathways: prenyl diphosphate -> methylerythritol phosphate pathway I
Evidence in the reference record: experimental

Summary (from the reference record of this pathway):
General Information: Farnesyl pyrophosphate (FPP) is a crucial compound involved in the biosynthesis of a variety of terpenoids including sesquiterpenoids and sterols. Moreover, FPP is also used in posttranslational modifications of proteins (farnesylation) which is believed to act as a membrane attachment device. The biosynthesis of FPP is largely thought to occur in the cytosol where sesquiterpenoids and sterols are produced. This cytosolic FPP is synthesized from the condensation of DMAPP (dimethylallyl pyrophosphate) and two molecules of IPP (isopentenyl pyrophosphate) originating from the mevalonate pathway I (eukaryotes and bacteria) [PMID 16179482, 11289612]. However, FPP is also found in other plant organelles (plastids and mitochondria [PMID 14630967, 16179482]) where IPP and DMAPP may also originate from the methylerythritol phosphate pathway I instead of the mevalonate pathway. The synthesis of FPP is the result of two head-to-tail condensation reactions: first GPP (geranyl pyrophosphate) is formed from the condensation of DMAPP and IPP; another IPP molecule is then added to form FPP.

Steps:
1. prenyl diphosphate + 3-methylbut-3-en-1-yl diphosphate => geranyl diphosphate + diphosphate (EC 2.5.1.1; GPPSYN-RXN)
   enzyme: geranyl diphosphate synthase, encoded by Solyc02g085720.1, Solyc07g064660.1, Solyc08g023470.3, Solyc09g008920.3
2. geranyl diphosphate + 3-methylbut-3-en-1-yl diphosphate => (2E,6E)-farnesyl diphosphate + diphosphate (EC 2.5.1.10; FPPSYN-RXN)
   enzyme: farnesyl diphosphate synthase, encoded by LeFPS1 (SGN-U313326), Solyc02g085720.1, Solyc09g008920.3, Solyc10g005820.3, Solyc10g005840.4, Solyc12g015860.2

Genes (8): Solyc02g085720, Solyc07g064660, GPS, GGPS, LeFPS1, Solyc10g005820, Solyc10g005840, FPPS1
